MapMan bin: Cell cycle organisation > DNA replication > preinitiation > helicase auxiliary factor (CDT1)
Species: Trochodendron aralioides
Database: MapMan bin assignment (PLAZA 5.0)
Identifier: 13.2.1.3
Parent bin: Cell cycle organisation > DNA replication > preinitiation

Genes assigned to this bin (3):
- TAR633G0639
- TAR629G0741
- TAR362G0949
